Organism: Citrus clementina
Source: PlantRegMap
Method: promoter scan with the factor's binding motif, no further support

Genes with the motif in their promoter (176):
Ciclev10032334m.g, Ciclev10018265m.g, Ciclev10013714m.g, Ciclev10026310m.g, Ciclev10030726m.g, Ciclev10025938m.g, Ciclev10013757m.g, Ciclev10010509m.g, Ciclev10014386m.g, Ciclev10020482m.g, Ciclev10005727m.g, Ciclev10031213m.g, Ciclev10025720m.g, Ciclev10016972m.g, Ciclev10002204m.g, Ciclev10024506m.g, Ciclev10017852m.g, Ciclev10007976m.g, Ciclev10016808m.g, Ciclev10028843m.g, Ciclev10008889m.g, Ciclev10019473m.g, Ciclev10001167m.g, Ciclev10029942m.g, Ciclev10006385m.g,
Ciclev10013892m.g, Ciclev10024105m.g, Ciclev10012277m.g, Ciclev10017900m.g, Ciclev10007687m.g, Ciclev10028183m.g, Ciclev10029871m.g, Ciclev10015668m.g, Ciclev10006704m.g, Ciclev10025361m.g, Ciclev10029569m.g, Ciclev10029411m.g, Ciclev10010387m.g, Ciclev10004441m.g, Ciclev10021897m.g, Ciclev10001766m.g, Ciclev10013074m.g, Ciclev10012730m.g, Ciclev10032124m.g, Ciclev10033373m.g, Ciclev10019524m.g, Ciclev10015260m.g, Ciclev10031694m.g, Ciclev10017656m.g, Ciclev10012130m.g,
Ciclev10002145m.g, Ciclev10003803m.g, Ciclev10030136m.g, Ciclev10012616m.g, Ciclev10026099m.g, Ciclev10004881m.g, Ciclev10032510m.g, Ciclev10023449m.g, Ciclev10024889m.g, Ciclev10029711m.g, Ciclev10001764m.g, Ciclev10031081m.g, Ciclev10018563m.g, Ciclev10005091m.g, Ciclev10018168m.g, Ciclev10021196m.g, Ciclev10010624m.g, Ciclev10031874m.g, Ciclev10000427m.g, Ciclev10004014m.g, Ciclev10027794m.g, Ciclev10008250m.g, Ciclev10024338m.g, Ciclev10024585m.g, Ciclev10017581m.g,
Ciclev10002041m.g, Ciclev10020077m.g, Ciclev10015290m.g, Ciclev10004032m.g, Ciclev10029960m.g, Ciclev10030550m.g, Ciclev10017208m.g, Ciclev10003742m.g, Ciclev10014668m.g, Ciclev10002819m.g, Ciclev10023696m.g, Ciclev10021126m.g, Ciclev10017202m.g, Ciclev10033667m.g, Ciclev10029828m.g, Ciclev10029940m.g, Ciclev10004677m.g, Ciclev10018618m.g, Ciclev10017598m.g, Ciclev10018677m.g, Ciclev10012386m.g, Ciclev10004843m.g, Ciclev10006974m.g, Ciclev10002709m.g, Ciclev10031578m.g,
Ciclev10013536m.g, Ciclev10001638m.g, Ciclev10015887m.g, Ciclev10010277m.g, Ciclev10002246m.g, Ciclev10014114m.g, Ciclev10001754m.g, Ciclev10024917m.g, Ciclev10018994m.g, Ciclev10027450m.g, Ciclev10006100m.g, Ciclev10027281m.g, Ciclev10006473m.g, Ciclev10004821m.g, Ciclev10025205m.g, Ciclev10002374m.g, Ciclev10004446m.g, Ciclev10013439m.g, Ciclev10007199m.g, Ciclev10011436m.g, Ciclev10021705m.g, Ciclev10010645m.g, Ciclev10031301m.g, Ciclev10033074m.g, Ciclev10033617m.g,
Ciclev10023784m.g, Ciclev10009720m.g, Ciclev10029712m.g, Ciclev10028338m.g, Ciclev10023766m.g, Ciclev10020224m.g, Ciclev10003333m.g, Ciclev10011694m.g, Ciclev10019288m.g, Ciclev10023070m.g, Ciclev10028658m.g, Ciclev10012450m.g, Ciclev10014169m.g, Ciclev10005548m.g, Ciclev10031442m.g, Ciclev10017567m.g, Ciclev10030084m.g, Ciclev10012143m.g, Ciclev10009335m.g, Ciclev10027570m.g, Ciclev10000775m.g, Ciclev10026794m.g, Ciclev10031559m.g, Ciclev10030297m.g, Ciclev10020020m.g,
Ciclev10031545m.g, Ciclev10009257m.g, Ciclev10006692m.g, Ciclev10028158m.g, Ciclev10010133m.g, Ciclev10010804m.g, Ciclev10003078m.g, Ciclev10017877m.g, Ciclev10007299m.g, Ciclev10014430m.g, Ciclev10007301m.g, Ciclev10030533m.g, Ciclev10002279m.g, Ciclev10033521m.g, Ciclev10016377m.g, Ciclev10003240m.g, Ciclev10014963m.g, Ciclev10011131m.g, Ciclev10023734m.g, Ciclev10003407m.g, Ciclev10000596m.g, Ciclev10009944m.g, Ciclev10031176m.g, Ciclev10025761m.g, Ciclev10001063m.g,
Ciclev10010402m.g

Regulon: Ciclev10004470m.g targets
